L-threonine biosynthesis in Macellibacteroides fermentans

Class: Amino-acid biosynthesis. Proteins placed by automatic annotation (unreviewed entries).

Sub-pathway: L-threonine from L-aspartate
Step 1 of 5: aspartate kinase (EC 2.7.2.4). Genes: SAMN05660349_03126 (A0A1T5ESJ4), F5613_003109 (A0A8E1ZYN2)
  L-aspartate + ATP = 4-phospho-L-aspartate + ADP [RHEA:23776]
Step 1 of 5: aspartate kinase (EC 2.7.2.4); homoserine dehydrogenase (EC 1.1.1.3). Genes: SAMN05660349_00018 (A0A1T4ZRZ2), F5613_001459 (A0A8E1ZZ98)
  L-aspartate + ATP = 4-phospho-L-aspartate + ADP [RHEA:23776]
  L-homoserine + NAD(+) = L-aspartate 4-semialdehyde + NADH + H(+) [RHEA:15757]
  L-homoserine + NADP(+) = L-aspartate 4-semialdehyde + NADPH + H(+) [RHEA:15761]
Step 2 of 5: aspartate-semialdehyde dehydrogenase (EC 1.2.1.11). Genes: asd (SAMN05660349_00634, A0A1T5AE27), asd (F5613_002385, A0A8E2D5X7)
  L-aspartate 4-semialdehyde + phosphate + NADP(+) = 4-phospho-L-aspartate + NADPH + H(+) [RHEA:24284]
Step 5 of 5: threonine synthase (EC 4.2.3.1). Genes: SAMN05660349_00016 (A0A1T4ZRN1), F5613_001457 (A0A8E1ZVR4)
  O-phospho-L-homoserine + H2O = L-threonine + phosphate [RHEA:10840]
